CDP-diacylglycerol biosynthesis in Gluconacetobacter johannae

Class: Phospholipid metabolism. Proteins placed by automatic annotation (unreviewed entries).

Sub-pathway: CDP-diacylglycerol from sn-glycerol 3-phosphate
Step 3 of 3: phosphatidate cytidylyltransferase (EC 2.7.7.41). Genes: HLH21_00855 (A0A7W4J4F9)
  a 1,2-diacyl-sn-glycero-3-phosphate + CTP + H(+) = a CDP-1,2-diacyl-sn-glycerol + diphosphate [RHEA:16229]
